Protein homeostasis > ubiquitin-proteasome system > 26S proteasome > 20S core particle > beta-type components > component beta type-1
Brassica oleracea, MapMan bin assignment (PLAZA 5.0)

Identifier: 19.2.5.1.2.1
Parent bin: Protein homeostasis > ubiquitin-proteasome system > 26S proteasome > 20S core particle > beta-type components

Genes assigned to this bin (3):
- BolC1t00756H
- BolC3t21119H
- BolC7t46306H
